MapMan bin: Chromatin organisation > nucleosome remodeling > ISWI chromatin remodeling complexes > ISWI-CDM complex
Species: Trochodendron aralioides
Database: MapMan bin assignment (PLAZA 5.0)
Identifier: 12.4.2.2
Parent bin: Chromatin organisation > nucleosome remodeling > ISWI chromatin remodeling complexes
Child terms with annotated genes: Chromatin organisation > nucleosome remodeling > ISWI chromatin remodeling complexes > ISWI-CDM complex > component DDP (3); Chromatin organisation > nucleosome remodeling > ISWI chromatin remodeling complexes > ISWI-CDM complex > component MSI3 (1)

Chromatin organisation > nucleosome remodeling > ISWI chromatin remodeling complexes > ISWI-CDM complex > component DDP (3):
- TAR623G0760
- TAR633G1314
- TAR623G0291

Chromatin organisation > nucleosome remodeling > ISWI chromatin remodeling complexes > ISWI-CDM complex > component MSI3 (1):
TAR381G0809
